L-phenylalanine degradation II (anaerobic) in Corynebacterium pseudopelargi
Subsystem of Corynebacterium-Pseudopelargi (paromita98/RECONSTRUCTION-OF-GENOME-SCALE-METABOLIC-MODEL), a genome-scale metabolic model of Corynebacterium pseudopelargi. It holds 6 reactions and 5 genes.

1. L-Tryptophan:2-oxoglutarate aminotransferase, EC 2.6.1.1, 2.6.1.57, 2.6.1.27
   2-Oxoglutarate + L-Tryptophan <=> L-Glutamate + Indolepyruvate  (cytosol)

2. L-Phenylalanine:2-oxoglutarate aminotransferase, EC 2.6.1.1, 2.6.1.57, 2.6.1.27
   2-Oxoglutarate + L-Phenylalanine <=> L-Glutamate + Phenylpyruvate  (cytosol)

3. 5-Hydroxy-L-tryptophan:2-oxoglutarate aminotransferase, EC 2.6.1.1, 2.6.1.57, 2.6.1.27
   2-Oxoglutarate + 5-Hydroxy-L-tryptophan <=> L-Glutamate + 5-Hydroxyindolepyruvate  (cytosol)

4. phenylpyruvate carboxy-lyase (phenylacetaldehyde-forming), EC 4.1.1.43
   H+ + Phenylpyruvate => CO2 + alpha-Tolualdehyde  (cytosol)

5. Phenylacetaldehyde:NAD+ oxidoreductase, EC 1.2.1.39
   H2O + NAD + alpha-Tolualdehyde <=> H+ + NADH + PACT  (cytosol)
   Genes: NZ_CP033898_1_149872_148388 or NZ_CP033898_1_1668552_1667104 or NZ_CP033898_1_1733882_1732407 or NZ_CP033898_1_1740714_1742144 or NZ_CP033898_1_743720_742254

6. 3-(indol-3-yl)pyruvate carboxy-lyase [(2-indol-3-yl)acetaldehyde-forming], EC 4.1.1.43
   H+ + Indolepyruvate => CO2 + Indoleacetaldehyde  (cytosol)

Genes: NZ_CP033898_1_149872_148388, NZ_CP033898_1_1668552_1667104, NZ_CP033898_1_1733882_1732407, NZ_CP033898_1_1740714_1742144, NZ_CP033898_1_743720_742254